# Protein homeostasis > ubiquitin-proteasome system > 26S proteasome > 19S regulatory particle > non-ATPase components > regulatory component RPN13

Organism: Cardamine hirsuta
Source: MapMan bin assignment (PLAZA 5.0)

Genes assigned to this bin (1):
- CARHR118490

Identifier: 19.2.5.2.2.12
Parent bin: Protein homeostasis > ubiquitin-proteasome system > 26S proteasome > 19S regulatory particle > non-ATPase components
